293424.9 (emmamglass/bacterialvaginosis_interactions): Reactions with no subsystem
Organism: uncultured Gardnerella sp.
93 reactions and 37 genes.
The model names genes by KEGG entries, such as chu:CHU_2535. These are probably homologs, not this organism's own genes.

reaction | equation | compartment | EC | gene rule | PMID
CTP:tRNA cytidylyltransferase | CTP + tRNA with a 3' cytidine <-> tRNA with a 3' CC + PPi + H+ | cytosol | 2.7.7.72 | chu:CHU_2535 | -
ATP:tRNA adenylyltransferase | tRNA with a 3' CC + ATP <-> tRNA with a 3' CCA end + PPi + H+ | cytosol | 2.7.7.72 | chu:CHU_2535 | -
R05617_c | 14 Farnesylfarnesylgeraniol + 37 1-4-Dihydroxy-2-naphthoate <-> 47 2dmmq7 + 27 CO2 + 14 PPi + 135 H+ | cytosol | - | gva:HMPREF0424_0615 | -
Os03g0599800 protein | UDP-L-arabinofuranose <-> UDP-L-arabinose | cytosol | 5.4.99.30 | gva:HMPREF0424_1179 or lacy:A4V08_23345 | -
dTDPglucose 4-epimerase | dTDPglucose <-> dTDP-galactose | cytosol | 5.1.3.2 | gva:HMPREF0424_1119 or con:TQ29_09885 | -
Pled | 2 GTP <-> cdiGMP + 2 PPi + 2 H+ | cytosol | 2.7.7.65 | cpaf:C6V80_04745 or mbu:Mbur_1899 or gba:J421_2715 or scl:sce1764 or pcay:FRD00_28285 | -
Atp:L-Selenomethione S-Adenosyltransferase | Selenomethionine + H2O + ATP <-> Se-Adenosylselenomethionine + Phosphate + PPi + H+ | cytosol | 2.5.1.6 | geq:CG018_04705 or gva:HMPREF0424_0913 | -
Monocarboxylic acid amide amidohydrolase | Monocarboxylic acid amide + H2O <-> Carboxylic acid + NH3 | cytosol | 3.5.1.4 | lagg:B0E33_10030 or vei:Veis_0353 | -
precorrin-6Y C5,15-methyltransferase (decarboxylating) | Cobalt-precorrin 6B + 2 S-Adenosyl-L-methionine <-> Cobalt-precorrin 8 + CO2 + 2 S-Adenosyl-homocysteine + H+ | cytosol | 2.1.1.132 | sip:N597_05035 | -
Cyanoglycoside glucohydrolase | Cyanoglycoside + H2O <-> Cyanohydrin + D-Glucose | cytosol | 3.2.1.21 | now:GBF35_11770 | -
ATP:adenylylsulfate 3'-phosphotransferase | Adenylylselenate + ATP <-> 3'-Phosphoadenylylselenate + ADP + H+ | cytosol | 2.7.1.25 | azt:TSH58p_03810 or rpe:RPE_1761 or gak:X907_0578 | -
N-Acetylmuramoyl-Ala amidohydrolase | N-Acetylmuramoyl-Ala + H2O <-> N-Acetyl-D-muramoate + L-Alanine | cytosol | 3.5.1.28 | aur:HMPREF9243_1865 or lagl:BEN83_03485 | -
aminopeptidase (ala-leu) | L-ala-L-leu + H2O <-> L-Alanine + L-Leucine | cytosol | - | - | -
Protein biosynthesis | 0.05 L-Histidine + 0.05 L-Tryptophan + 0.5 L-Alanine + 0.25 L-Arginine + 0.5 L-Asparagine + 0.5 L-Aspartate + 0.05 L-Cysteine + 0.25 L-Glutamine + 0.5 L-Glutamate + 0.5 Glycine + 0.5 L-Isoleucine + 0.5 L-Leucine + 0.5 L-Lysine + 0.25 L-Methionine + 0.5 L-Phenylalanine + 0.25 L-Proline + 0.5 L-Serine + 0.5 L-Threonine + 0.25 L-Tyrosine + 0.5 L-Valine + H2O + 20 ATP -> Protein biosynthesis + 20 ADP + 20 Phosphate | cytosol | - | - | -
Biomass Reaction | 0.4 Protein biosynthesis + 0.15 RNA transcription + 0.05 DNA replication + 0.05 Lipid + 0.2 Cell Wall polymer + 0.2 Cofactor Pool + 20 H2O + 20 ATP -> Biomass + 20 ADP + 20 Phosphate | cytosol | - | - | -
aminopeptidase (ala-his) | L-ala-L-his + H2O <-> L-Alanine + L-Histidine | cytosol | - | - | -
Selenocysteine reductase | Pyridoxine phosphate + Selenocysteine <-> Pyridoxal phosphate + L-Alanine + H+ + Selenide | cytosol | - | - | -
aminopeptidase (met-ala) | L-met-L-ala + H2O <-> L-Alanine + L-Methionine | cytosol | - | - | -
aminopeptidase (ala-gln) | L-ala-L-gln + H2O <-> L-Alanine + L-Glutamine | cytosol | - | - | -
Hydrogen selenide:NADP+ oxidoreductase | 3 H2O + 3 NADPH + Selenide <-> 3 NADP + 10 H+ + Selenite | cytosol | 1.8.1.2 | - | -
Alpha-Amylase, Amy3, Putative / 1,4-Alpha-D-Glucan Glucanohydrolase, Putative | Starch <-> Dextrin | cytosol | 3.2.1.1 | gva:HMPREF0424_1294 or gva:HMPREF0424_0609 | -
Se-Adenosylselenohomocysteine hydrolase | Se-Adenosylselenohomocysteine + H2O <-> Selenohomocysteine + Adenosine | cytosol | 3.3.1.1 | gvg:HMPREF0421_20382 | -
Fructokinase | ATP + D-Fructose <-> ADP + H+ + D-fructose-6-phosphate | cytosol | 2.7.1.1, 2.7.1.4 | gva:HMPREF0424_0462 | -
ATP:N-acetyl-D-glucosamine 1-phosphotransferase | ATP + N-Acetyl-beta-D-glucosamine <-> 2-acetamido-2-deoxy-1-O-phosphonato-alpha-D-glucopyranose + ADP + H+ | cytosol | 2.7.1.162 | mro:MROS_1678 | -
(S)-2-Acetolactate pyruvate-lyase (carboxylating) | 2-Hydroxyethyl-ThPP + Pyruvate <-> (2S)-2-hydroxy-2-methyl-3-oxobutanoate + TPP | cytosol | 2.2.1.6 | gva:HMPREF0424_1043 | -
(S)-2-Aceto-2-hydroxybutanoate pyruvate-lyase (carboxylating) | 2-Oxobutyrate + 2-Hydroxyethyl-ThPP <-> 2-Aceto-2-hydroxybutanoate + TPP | cytosol | 2.2.1.6 | gva:HMPREF0424_1043 | -
2-Acetolactate pyruvate-lyase (carboxylating) | Pyruvate + 2-Hydroxyethyl-ThPP <-> TPP + ALCTT | cytosol | 2.2.1.6 | gva:HMPREF0424_1043 | -
tRNA-guanine:queuine tRNA-ribosyltransferase | Base Q + tRNA guanine <-> tRNA queuine + Guanine | cytosol | 2.4.2.29 | gva:HMPREF0424_1343 | -
biotin carboxylase | ATP + H2CO3 + Holo-[carboxylase] <-> Carboxybiotin-carboxyl-carrier protein + ADP + Phosphate + H+ | cytosol | 6.3.4.14 | gva:HMPREF0424_1199 | -
Protoporphyrinogen oxidase | 3 O2 + 6 H+ + ProtoporphyrinogenIX <-> 6 H2O + Protoporphyrin | cytosol | 1.3.3.4 | - | -
protoporphyrinogen oxidase anaerobic | ProtoporphyrinogenIX <-> 6 H+ + Protoporphyrin | cytosol | - | - | -
palmitoyl-UDP-glucosyltransferase (monoglucosyl) | 1,2-Diacyl-sn-glycerol dihexadecanoyl + UDP-glucose <-> Monoglucosyl-1,2 dipalmitoylglycerol + UDP | cytosol | - | - | -
Lipid composition | 0.005 Phosphatidylglycerophosphate ditetradecanoyl + 0.005 Phosphatidylglycerophosphate dihexadecanoyl + 0.005 Phosphatidylglycerol dioctadecanoyl + 0.005 Diglucosyl-1,2 dipalmitoylglycerol + 0.005 Diglucosyl-1,2 dimyristoylglycerol + 0.005 Monoglucosyl-1,2 dipalmitoylglycerol + 0.005 Monoglucosyl-1,2 dimyristoylglycerol -> Lipid | cytosol | - | - | -
palmitoyl-UDP-glucosyltransferase (diglucosyl) | UDP-glucose + Monoglucosyl-1,2 dipalmitoylglycerol <-> UDP + Diglucosyl-1,2 dipalmitoylglycerol | cytosol | - | - | -
5',5'''-P-1,P-4-tetraphosphate phosphorylase | ADP + GTP + H+ <-> H2O + Phosphate + AppppA | cytosol | - | - | -
diacylglycerol kinase (n-C14:0) | 1,2-Diacyl-sn-glycerol ditetradecanoyl + ATP <-> 1,2-ditetradecanoyl-sn-glycerol 3-phosphate + ADP | cytosol | 2.7.1.107 | - | -
CDP-Diacylglycerol pyrophostatase (n-C14:0) | CDP-1,2-ditetradecanoylglycerol + H2O <-> CMP + H+ + 1,2-ditetradecanoyl-sn-glycerol 3-phosphate | cytosol | 3.6.1.26 | - | -
1-tetradecanoyl-sn-glycerol 3-phosphate O-acyltransferase (n-C14:0) | 1-tetradecanoyl-sn-glycerol 3-phosphate + H+ + Myristoyl-ACP <-> 1,2-ditetradecanoyl-sn-glycerol 3-phosphate + ACP | cytosol | 2.3.1.51 | - | -
glycerol-3-phosphate acyltransferase (C14:0) | Glycerol-3-phosphate + Myristoyl-ACP <-> 1-tetradecanoyl-sn-glycerol 3-phosphate + ACP | cytosol | 2.3.1.15 | - | -
acyl-[acyl-carrier-protein] synthetase  (n-C8:0) | octanoate + ATP + ACP <-> PPi + AMP + H+ + Octanoyl-ACP | cytosol | 6.2.1.20, 6.2.1.47 | - | -
5,6,7,8-Tetrahydrofolate:NADP+ oxidoreductase | NADP + Tetrahydrofolate -> Folate + NADPH + 3 H+ | cytosol | 1.5.1.3 | - | -
Cofactor Pool | 0.005 BIOT + 0.005 PAN + 0.005 Pyridoxol + 0.005 Folate + 0.005 Nicotinamide + 0.005 ABEE + 0.005 Riboflavin + 0.005 Thiamin + 0.005 Co2+ + 0.005 Mn2+ + 0.005 Mg + 0.005 Na+ + 0.005 Ca2+ + 0.005 Fe2+ + 0.005 K+ + 0.005 Cl- + 0.005 Acetyl-CoA + 0.0005 CoA + 0.0005 FAD + 0.005 NAD + 0.005 NADH + 0.005 NADP + 0.005 NADPH + 0.005 ATP + 0.005 ADP + 0.5 Phosphate + 0.005 PPi + 0.005 GTP + 0.005 GDP -> Cofactor Pool | cytosol | - | - | -
Pyridoxal 5'-Phosphate Synthase (Glutamine Hydrolyzing) | NH3 + ribose-5-phosphate + Glyceraldehyde3-phosphate -> Pyridoxal phosphate + 4 H2O + Phosphate + H+ | cytosol | 4.3.3.6 | - | -
acyl carrier protein synthase, mitochondrial | H2O + CoA -> Adenosine 3-5-bisphosphate + 2 H+ + Phosphopantetheine | cytosol | - | - | -
3'(2'),5'-BISPHOSPHATE-NUCLEOTIDASE-RXN | Adenosine 3-5-bisphosphate + H2O -> Phosphate + AMP | cytosol | 3.1.3.7 | kst:KSMBR1_2007 or gva:HMPREF0424_0442 or dal:Dalk_2742 | -
Teichoic acid biosynthesis | N-Acetyl-beta-D-mannosaminyl-1,4-N-acetyl-D- glucosaminyldiphosphoundecaprenol + CDPglycerol -> Teichoic acid + CMP | cytosol | - | - | -
Gram positive cell wall biosynthesis | 1.5 generic peptidoglycan (mass) + 0.05 Teichoic acid -> Cell Wall polymer | cytosol | - | - | -
Sodium Pump | 2 K+ [extracellular] + H2O [extracellular] + ATP [cytosol] + 3 Na+ [extracellular] <-> 2 K+ [cytosol] + 3 Na+ [cytosol] + ADP [cytosol] + Phosphate [cytosol] + H+ [cytosol] | several | 3.6.3.9, 7.2.2.l | - | -
Aldehyde Dehydrogenase [Nad(P)+] | NADPH + octanoate -> alpha-Tolualdehyde + H2O + NADP + 6 H+ | cytosol | 1.2.1.5 | - | -
RNA transcription | 0.5 CTP + 0.5 UTP + 2 ATP + 0.5 GTP + H2O -> RNA transcription + 2 ADP + 2 Phosphate + PPi | cytosol | - | - | -
(E)-Octaprenyl-Diphosphate:Isopentenyl-Diphosphate Octaprenyltranstransferase | Isopentenyldiphosphate + Farnesylfarnesylgeraniol -> Solanesyl diphosphate + PPi + H+ | cytosol | 2.5.1.-, 2.5.1.84, 2.5.1.85 | - | -
OPPSYN-RXN | Isopentenyldiphosphate + Solanesyl diphosphate -> (2E,6E,10E,14E,18E,22E,26E,30E,34E)-3,7,11,15,19,23,27,31,35,39-decamethyltetraconta-2,6,10,14,18,22,26,30,34,38-decaen-1-yl diphosphate + PPi + H+ | cytosol | 2.5.1.- | - | -
undecaprenyl-diphosphate synthase | Isopentenyldiphosphate + (2E,6E,10E,14E,18E,22E,26E,30E,34E)-3,7,11,15,19,23,27,31,35,39-decamethyltetraconta-2,6,10,14,18,22,26,30,34,38-decaen-1-yl diphosphate -> PPi + H+ + Bactoprenyl diphosphate | cytosol | - | - | -
undecaprenyl-diphosphate synthase | (E,E,E,E,E,E,E,Z,Z) Decaprenyl diphosphate + Isopentenyldiphosphate <-> PPi + H+ + Bactoprenyl diphosphate | cytosol | - | - | -
UDP-N-acetylmuramate:L-alanyl-gamma-D-glutamyl-meso-diaminopimelate-D-alanine ligase | L-alanine-D-glutamate-meso-2,6-diaminoheptanedioate-D-alanine + ATP + UDP-MurNAc <-> UDP-N-acetylmuramoyl-L-alanyl-D-gamma-glutamyl-meso-2,6-diaminopimelate-D-alanine + ADP + Phosphate + H+ | cytosol | - | - | -
UDP-N-acetylmuramoyl-L-alanyl-D-gamma-glutamyl-meso-2,6-diaminopimelate-D-alanine L,D-carboxypeptidase | UDP-N-acetylmuramoyl-L-alanyl-D-gamma-glutamyl-meso-2,6-diaminopimelate-D-alanine + H2O <-> D-Alanine + UDP-N-acetylmuramoyl-L-alanyl-D-gamma-glutamyl-meso-2-6-diaminopimelate | cytosol | - | - | -
aminopeptidase (pro-gly) | L-Prolinylglycine + H2O -> Glycine + 2 H+ + L-Proline | cytosol | 3.4.11.2 | - | -
Acetyl-Phosphate Ammonia:Thioredoxin Disulfide Oxidoreductase(Glycine-Forming) | H2O + NH3 + Acetylphosphate + trdox <-> Phosphate + Glycine + H+ + trdrd | cytosol | 1.21.4.2 | - | -
O3-Acetyl-L-serine acetate-lyase (adding hydrogen sulfide) | H2S2O3 + O-Acetyl-L-serine + trdrd <-> Acetate + Sulfite + L-Cysteine + trdox + H+ | cytosol | 2.5.1.47, 2.5.1.49 | pfla:Pflav_073950 or gva:HMPREF0424_0640 or gvg:HMPREF0421_21031 | -
Citrate Oxaloacetate-Lyase (Forming Acetate From The Pro-S Carboxymethyl Group Of Citrate) | Citrate <-> Acetate + Oxaloacetate | cytosol | 4.1.3.6 | - | -
Hydrogen Sulfide Nadp Oxidoreductase | 3 H2O + NADP + H2S <-> NADPH + 5 H+ + Sulfite | cytosol | - | - | -
biotin synthase (ala-L producing) | Dethiobiotin + L-Cysteine -> L-Alanine + 2 H+ + BIOT | cytosol | - | - | -
diacylglycerol kinase (n-C16:0) | ATP + 1,2-Diacyl-sn-glycerol dihexadecanoyl <-> 1,2-dihexadecanoyl-sn-glycerol 3-phosphate + ADP | cytosol | 2.7.1.107 | - | -
CDP-Diacylglycerol pyrophostatase (n-C16:0) | CDP-1,2-dihexadecanoylglycerol + H2O <-> CMP + H+ + 1,2-dihexadecanoyl-sn-glycerol 3-phosphate | cytosol | 3.6.1.26 | - | -
palmitoyl-1-acylglycerol-3-phosphate O-acyltransferase | 1-hexadecanoyl-sn-glycerol 3-phosphate + Palmitoyl-CoA <-> CoA + 1,2-dihexadecanoyl-sn-glycerol 3-phosphate | cytosol | 2.3.1.51 | - | -
fatty-acid--CoA ligase (n-C24:0), peroxisomal | tetracosanoate + ATP + CoA -> Lignoceroyl-CoA + PPi + AMP + H+ | cytosol | - | - | -
fatty acid oxidation (tetradecansoyl-CoA), peroxisomal | 3 H2O + 3 NAD + 3 O2 + 3 CoA + Lignoceroyl-CoA <-> 3 NADH + 3 Acetyl-CoA + 3 H2O2 + 3 H+ + strcoa | cytosol | - | - | -
Fatty acid oxidation (octadecenoate) | octadecenoate + 8 H2O + ATP + 8 NAD + 9 CoA + 7 FAD <-> 7 FADH2 + 8 NADH + PPi + AMP + 9 Acetyl-CoA + 9 H+ | cytosol | - | - | -
Fatty acid oxidation (double bond on odd num. carbon), peroxisomal | 6 H2O + 6 NAD + 5 O2 + 6 CoA + Tetradecenoyl-CoA <-> 6 NADH + 7 Acetyl-CoA + 5 H2O2 + 7 H+ | cytosol | - | - | -
Fatty acid oxidation (double bond on odd num. carbon), peroxisomal | 8 H2O + 8 NAD + 7 O2 + 8 CoA + Octadecenoyl-CoA <-> 8 NADH + 9 Acetyl-CoA + 7 H2O2 + 9 H+ | cytosol | - | - | -
stearoyl-1-acylglycerol-3-phosphate O-acyltransferase | strcoa + 1-octadecanoyl-sn-glycerol 3-phosphate + H+ <-> 1,2-dioctadecanoyl-sn-glycerol 3-phosphate + CoA | cytosol | 2.3.1.51 | - | -
cardiolipin hydrolase (periplasm, n-C18:0) | cardiolipin tetraoctadecanoyl + H2O <-> 1,2-dioctadecanoyl-sn-glycerol 3-phosphate + Phosphatidylglycerol dioctadecanoyl | cytosol | - | - | -
cardiolipin synthase (periplasmic, n-C18:0) | 2 Phosphatidylglycerol dioctadecanoyl <-> cardiolipin tetraoctadecanoyl + Glycerol | cytosol | - | - | -
stearoyl-CoA desaturase (n-C18:0CoA -> n-C18:1CoA) | NADPH + O2 + 2 H+ + strcoa <-> 2 H2O + NADP + Octadecenoyl-CoA | cytosol | - | - | -
fatty-acid--CoA ligase (octadecenoate) | ATP + CoA + octadecenoate <-> Octadecenoyl-CoA + PPi + AMP | cytosol | - | - | -
R08125 | H2O + Fructoselysine 6-phosphate <-> L-Lysine + 6-O-phosphonato-alpha-D-glucopyranose | cytosol | 3.5.-.- | - | -
Glucose 6-Phosphate Dehydrogenase (G6P-A) | NADP + 6-O-phosphonato-alpha-D-glucopyranose <-> NADPH + H+ + 6-phospho-D-glucono-1-5-lactone | cytosol | 1.1.1.49 | gva:HMPREF0424_0185 | -
UTP:Sedoheptulose 7-phosphate 1-phosphotransferase | UTP + Sedoheptulose7-phosphate <-> UDP + H+ + Sedoheptulose 1,7-bisphosphate | cytosol | 2.7.1.11 | - | -
CTP:Sedoheptulose 7-phosphate 1-phosphotransferase | CTP + Sedoheptulose7-phosphate <-> H+ + CDP + Sedoheptulose 1,7-bisphosphate | cytosol | 2.7.1.11 | - | -
Decaprenyl diphosphate synthase | 7 Isopentenyldiphosphate + Farnesyldiphosphate <-> 7 PPi + 7 H+ + (E,E,E,E,E,E,E,Z,Z) Decaprenyl diphosphate | cytosol | - | - | -
Phosphatidylglycerol synthase (n-C16:0) | Glycerol-3-phosphate + CDP-1,2-dihexadecanoylglycerol <-> CMP + Phosphatidylglycerophosphate dihexadecanoyl | cytosol | 2.7.8.5 | - | -
myristoyl-UDP-glucosyltransferase (monoglucosyl) | UDP-glucose + 1,2-Diacyl-sn-glycerol ditetradecanoyl <-> UDP + Monoglucosyl-1,2 dimyristoylglycerol | cytosol | - | - | -
myristoyl-UDP-glucosyltransferase (diglucosyl) | Monoglucosyl-1,2 dimyristoylglycerol + UDP-glucose <-> Diglucosyl-1,2 dimyristoylglycerol + UDP | cytosol | - | - | -
Peptidoglycan synthesis | Undecaprenyl-diphospho-N-acetylmuramoyl-(N-acetylglucosamine)-L-alanyl-gamma-D-glutamyl-L-lysyl-D-alanyl-D-alanine + Undecaprenyl-diphospho-N-acetylmuramoyl--N-acetylglucosamine-L-ala-D-glu-meso-2-6-diaminopimeloyl-D-ala-D-ala + 4 ATP + H2O -> generic peptidoglycan (mass) + Bactoprenyl diphosphate + 0.5 D-Alanine + 4 ADP + 4 Phosphate | cytosol | - | - | -
Glycerol-3-Phosphate: Acyl-Coa Acyltransferase (16:0) | H+ + Glycerol-3-phosphate + Palmitoyl-CoA <-> CoA + 1-hexadecanoyl-sn-glycerol 3-phosphate | cytosol | 2.3.1.15 | - | -
L-aspartate oxidase | FAD + L-Aspartate + Glycerone-phosphate -> 2 H2O + Phosphate + H+ + FADH2 + Quinolinate | cytosol | - | - | -
Nicotinate Nucleotide Pyrophosphate Phosphoribosyltransferase Carboxylating | 3 Quinolinate + H+ + 5 PRPP -> 6 PPi + 13 CO + 3 Nicotinate ribonucleotide | cytosol | - | - | -
Phosphatidylglycerol synthase (n-C14:0) | Glycerol-3-phosphate + CDP-1,2-ditetradecanoylglycerol <-> CMP + Phosphatidylglycerophosphate ditetradecanoyl | cytosol | 2.7.8.5 | - | -
DNA replication | dATP + 0.5 dCTP + TTP + 0.5 dGTP + 4 ATP + H2O -> DNA replication + 4 ADP + 4 Phosphate + PPi | cytosol | - | - | -
rxn41785_c | 2 Oxidized-ferredoxins + NAD + 2 Formate <-> 2 Reduced-ferredoxins + NADH + 2 CO2 + H+ | cytosol | 1.17.1.11 | - | -
rxn41598_c | 40 H2O + 40 ATP + N2 + 12 Reduced-ferredoxins <-> 40 ADP + 40 Phosphate + 2 NH3 + 26 H+ + 3 H2 + 12 Oxidized-ferredoxins | cytosol | 1.18.6.2 | - | -
nitrogenase | 32 H2O + 32 ATP + N2 + 8 ferredoxin (reduced) 2[4Fe-4S] <-> 32 ADP + 32 Phosphate + 2 NH3 + 22 H+ + H2 + 8 ferredoxin (oxidized) 2[4Fe-4S] | cytosol | - | - | -
indolepyruvate ferredoxin oxidoreductase (phenylpyvurate) | 2 ferredoxin (oxidized) 2[4Fe-4S] + CoA + Phenylpyruvate <-> 2 ferredoxin (reduced) 2[4Fe-4S] + CO2 + H+ + Phenylacetyl-CoA | cytosol | - | - | -